Organism: Galdieria sulphuraria
Source: MapMan bin assignment (Mercator4 X4, Ensembl Plants 39)

Genes assigned to this bin (1):
- Gasu_18450 (translation initiation factor eIF-3 subunit 2)

MapMan bin: Protein biosynthesis > translation initiation > pre-initiation complex (PIC) > eIF3 mRNA-to-PIC binding complex > eIF3i component
Identifier: 17.3.1.6.9
Parent bin: Protein biosynthesis > translation initiation > pre-initiation complex (PIC) > eIF3 mRNA-to-PIC binding complex
